A KEGG organism pathway
Organism: Lachnoclostridium phytofermentans (Prokaryotes > Bacteria > Clostridia > Lachnoclostridium)
Projected from a reference pathway through KEGG orthologs, so not all of it need apply to this organism.

[Reactions]
* Enzyme N6-(dihydrolipoyl)lysine => Enzyme N6-(lipoyl)lysine. Enzyme N6-(dihydrolipoyl)lysine + NAD+ <=> Enzyme N6-(lipoyl)lysine + NADH + H+ (R07618, EC 1.8.1.4). Catalysed by dihydrolipoyl dehydrogenase: Cphy_1543.
* L-Lysine <=> (3S)-3,6-Diaminohexanoate (R00461, EC 5.4.3.2). Catalysed by lysine 2,3-aminomutase: Cphy_1643.
* 4-Trimethylammoniobutanal => 4-Trimethylammoniobutanoate. 4-Trimethylammoniobutanal + NAD+ + H2O <=> 4-Trimethylammoniobutanoate + NADH + H+ (R03283, EC 1.2.1.3). Catalysed by aldehyde dehydrogenase (NAD+): Cphy_0958, Cphy_3041.

The pathway described above: Lysine degradation - Lachnoclostridium phytofermentans
KEGG pathway cpy00310
Class: Metabolism > Amino acid metabolism
